Nitrogen metabolism in Leuconostoc sp. (strain C2)
Subsystem of Path2Models BMID000000141130, a genome-scale metabolic model of Leuconostoc sp. (strain C2). It holds 3 reactions and 7 genes.
The model assigns no subsystems; reactions are grouped by the KEGG pathway of their KEGG reaction, so a group may be only a fragment of its pathway. Arrows are two-way because the pipeline did not curate directions.

reaction | equation | compartment | EC | gene rule | PMID
MNXR32767_i: L-Glutamate:ammonia ligase (ADP-forming) | H(+) + L-glutamine zwitterion + ADP + phosphate <-> NH4(+) + ATP + L-glutamate | intracellular | 6.3.1.2 | LGMK_03110 or MetaCyc_GHM6_624_MONOMER | -
MNXR6370_i: Carbon-dioxide:ammonia ligase (ADP-forming,carbamate-phosphorylating) | 3 H(+) + carbamoyl phosphate(2-) + 2 ADP + phosphate <-> CO(2) + NH4(+) + H2O + 2 ATP | intracellular | 6.3.4.16 | MetaCyc_GHM6_288_MONOMER or MetaCyc_GHM6_289_MONOMER or MetaCyc_GHM6_612_MONOMER or MetaCyc_GHM6_613_MONOMER | -
MNXR2856_i: carbonate hydro-lyase (carbon-dioxide-forming) | H(+) + bicarbonate <-> CO(2) + H2O | intracellular | 1.6.5.4, 4.2.1.1 | LGMK_05825 | -

Genes: LGMK_03110, MetaCyc_GHM6_624_MONOMER, LGMK_05825, MetaCyc_GHM6_288_MONOMER, MetaCyc_GHM6_289_MONOMER, MetaCyc_GHM6_612_MONOMER, MetaCyc_GHM6_613_MONOMER